One subsystem of EMBL GEMs Hippea maritima DSM 10411, a genome-scale metabolic model of Hippea maritima DSM 10411: 14 reactions and 11 genes.
The model file names no subsystems; reactions are grouped by the subsystem or pathway that their identifiers have in BiGG, VMH, KEGG or MetaCyc, so a group may be only a fragment of its pathway.

reaction | equation | compartment | EC | gene rule | PMID
Calcium / sodium antiporter (1:1) | Calcium [cytosol] + Sodium [periplasm] ⇌ Sodium [cytosol] + Calcium [periplasm] | several | - | WP_013681760.1 | -
Chloride transport out via proton antiport (2:1) (periplasm) | H+ [cytosol] + 2 Chloride [periplasm] → 2 Chloride [cytosol] + H+ [periplasm] | several | - | WP_013682067.1 | -
Cobalt transport in via permease (no H+) | Co2+ [periplasm] → Co2+ [cytosol] | several | - | - | -
Copper transport in via permease (no H+) | Cu2+ [periplasm] → Cu2+ [cytosol] | several | - | - | -
Iron (II) transport via ABC system (periplasm) | ATP [cytosol] + H2O [cytosol] + Fe2+ [periplasm] → ADP [cytosol] + Fe2+ [cytosol] + H+ [cytosol] + Phosphate [cytosol] | several | - | WP_013681864.1 | -
Fe-enterobactin transport via ABC system (periplasm) | ATP [cytosol] + H2O [cytosol] + Fe-enterobactin [periplasm] → ADP [cytosol] + Fe-enterobactin [cytosol] + H+ [cytosol] + Phosphate [cytosol] | several | 3.6.3.34 | - | -
Fe-enterobactin reduction (Fe(III)-unloading) | 2 Fe-enterobactin + Reduced FMN → 2 Enterochelin + 2 Fe2+ + FMN + 2 H+ | cytosol | - | - | -
Enterochelin transport (secretion periplasm) | Enterochelin [periplasm] + H+ [periplasm] → H+ [cytosol] + Enterochelin [extracellular space] | several | - | WP_013681901.1 | -
Potassium transport in via proton symport (periplasm) | H+ [periplasm] + Potassium [periplasm] → H+ [cytosol] + Potassium [cytosol] | several | - | WP_013681364.1 or WP_013681592.1 or (WP_013681363.1 and WP_013681364.1) | -
Manganese transport in via permease (no H+) | Mn2+ [periplasm] → Mn2+ [cytosol] | several | - | - | -
Ammonia reversible transport (periplasm) | Ammonium [periplasm] ⇌ Ammonium [cytosol] | several | - | WP_013681441.1 (can also be spontaneous) | -
Phosphate transport via ABC system (uptake, periplasm) | ATP [cytosol] + H2O [cytosol] + Phosphate [periplasm] → ADP [cytosol] + H+ [cytosol] + 2 Phosphate [cytosol] | several | 3.6.3.27 | WP_013681898.1 and WP_013681899.1 and WP_013681900.1 and WP_013681901.1 | -
Sulfate transport via ABC system (periplasm) | ATP [cytosol] + H2O [cytosol] + Sulfate [periplasm] → ADP [cytosol] + H+ [cytosol] + Phosphate [cytosol] + Sulfate [cytosol] | several | 3.6.3.25 | - | -
Zinc transport in via permease (no H+) | Zinc [periplasm] → Zinc [cytosol] | several | - | - | -

Subsystem: Inorganic Ion Transport and Metabolism